# Vesicle trafficking > post-Golgi trafficking > coat protein recruiting > ARF-GTPase activation > class III ARF-GAP protein

Organism: Ceratophyllum demersum
Source: MapMan bin assignment (PLAZA 5.0)

Genes assigned to this bin (1):
- CDE04G1934

Identifier: 22.3.2.3.3
Parent bin: Vesicle trafficking > post-Golgi trafficking > coat protein recruiting > ARF-GTPase activation
